Selenocysteinyl-tRNA(Sec) biosynthesis in Thiosulfatimonas sediminis

Class: Aminoacyl-tRNA biosynthesis. Proteins placed by automatic annotation (unreviewed entries).

Sub-pathway: L-seryl-tRNA(Sec) from L-serine and tRNA(Sec)
Step 1 of 1: serine--tRNA ligase (EC 6.1.1.11). Genes: serS (THMIRHAS_09520, A0A6F8PTZ2)
  tRNA(Sec) + L-serine + ATP = L-seryl-tRNA(Sec) + AMP + diphosphate + H(+) [RHEA:42580]
  tRNA(Ser) + L-serine + ATP = L-seryl-tRNA(Ser) + AMP + diphosphate + H(+) [RHEA:12292]
